Organism: Brevibacterium casei S18. Proteins placed by automatic annotation (unreviewed entries).

Sub-pathway: (R)-pantoate from 3-methyl-2-oxobutanoate
Step 1 of 2: 3-methyl-2-oxobutanoate hydroxymethyltransferase (EC 2.1.2.11). Genes: panB (C272_04060, K9AMR7)
  (6R)-5,10-methylene-5,6,7,8-tetrahydrofolate + 3-methyl-2-oxobutanoate + H2O = 2-dehydropantoate + (6S)-5,6,7,8-tetrahydrofolate [RHEA:11824]
Step 2 of 2: 2-dehydropantoate 2-reductase (EC 1.1.1.169). Genes: C272_01410 (K9B3I6)
  (R)-pantoate + NADP(+) = 2-dehydropantoate + NADPH + H(+) [RHEA:16233]

Sub-pathway: (R)-pantothenate from (R)-pantoate and beta-alanine
Step 1 of 1: pantoate--beta-alanine ligase (AMP-forming) (EC 6.3.2.1). Genes: panC (C272_04055, K9B1L4)
  (R)-pantoate + beta-alanine + ATP = (R)-pantothenate + AMP + diphosphate + H(+) [RHEA:10912]

Pathway: (R)-pantothenate biosynthesis (cofactor biosynthesis) in Brevibacterium casei S18.
